EMBL GEMs Nesterenkonia jeotgali CD08 7: Folate Metabolism
Organism: Nesterenkonia jeotgali CD08 7
11 reactions and 10 genes.
The model file names no subsystems; reactions are grouped by the subsystem or pathway that their identifiers have in BiGG, VMH, KEGG or MetaCyc, so a group may be only a fragment of its pathway.

1. Folate reductase (FOLR2), EC 1.5.1.3
   NADPH + Folate => 7,8-Dihydrofolate + NADP+  (cytosol)
   Genes: WP_083504576.1

2. Glycolaldehyde dehydrogenase (GCALDD), EC 1.2.1.21
   Glycolaldehyde + H2O + NAD+ => Glycolate + 2 H+ + NADH  (cytosol)
   Genes: WP_058887805.1 or WP_058888309.1

3. 2-amino-4-hydroxy-6-hydroxymethyldihydropteridine diphosphokinase (HPPK)
   ATP + 2 Amino 4 hydroxy 6 hydroxymethyl 7 8 dihydropteridine => AMP + H+ + 2 Amino 4 hydroxy 6 hydroxymethyl 7 8 dihydropteridine diphosphate  (cytosol)
   Genes: WP_058888004.1

4. Dihydropteroate synthase (FOLD3), EC 2.5.1.15
   4-Aminobenzoate + 2 Amino 4 hydroxy 6 hydroxymethyl 7 8 dihydropteridine diphosphate => Dihydropteroate + Diphosphate  (cytosol)
   Genes: WP_058888003.1

5. Aminomethyltransferase (FOMETRi), EC 2.1.2.10
   5-Formyltetrahydrofolate + H+ => H2O + 5,10-Methenyltetrahydrofolate  (cytosol)
   Genes: WP_058887277.1 or WP_058887438.1

6. Methenyltetrahydrofolate cyclohydrolase (MTHFC), EC 3.5.4.9
   H2O + 5,10-Methenyltetrahydrofolate <=> 10-Formyltetrahydrofolate + H+  (cytosol)
   Genes: WP_058887362.1

7. Formyltetrahydrofolate deformylase (FTHFD), EC 3.5.1.10
   10-Formyltetrahydrofolate + H2O => Formate + H+ + 5,6,7,8-Tetrahydrofolate  (cytosol)
   Genes: WP_058888494.1

8. Glycine Cleavage System (GLYCL), EC 2.1.2.10
   Glycine + NAD+ + 5,6,7,8-Tetrahydrofolate => CO2 + 5,10-Methylenetetrahydrofolate + NADH + Ammonium  (cytosol)
   Genes: WP_058888990.1

9. Methylenetetrahydrofolate dehydrogenase (NADP) (MTHFD), EC 1.5.1.5
   5,10-Methylenetetrahydrofolate + NADP+ <=> 5,10-Methenyltetrahydrofolate + NADPH  (cytosol)
   Genes: WP_058887362.1

10. Tetrahydrofolate aminomethyltransferase (THFAT), EC 2.1.2.10
   H2O + 5,10-Methenyltetrahydrofolate => 5-Formyltetrahydrofolate + H+  (cytosol)

11. Methylenetetrahydrofolate dehydrogenase  NAD (MTHFD2i), EC 1.5.1.15
   5,10-Methylenetetrahydrofolate + NAD+ => 5,10-Methenyltetrahydrofolate + NADH  (cytosol)
   Genes: WP_058887362.1